Organism: Brenneria corticis. Proteins placed by automatic annotation (unreviewed entries).

Member: cysteine desulfurase (EC 2.8.1.7). Genes: iscS (DDT56_02050, A0A2U1UAW9)
  (sulfur carrier)-H + L-cysteine = (sulfur carrier)-SH + L-alanine [RHEA:43892]
Member: cysteine desulfurase (EC 2.8.1.7); selenocysteine lyase (EC 4.4.1.16). Genes: sufS (DDT56_21825, A0A2U1TM11)
  (sulfur carrier)-H + L-cysteine = (sulfur carrier)-SH + L-alanine [RHEA:43892]
  L-selenocysteine + AH2 = hydrogenselenide + L-alanine + A + H(+) [RHEA:11632]
Other members. Genes: sufE (DDT56_21820, A0A2U1TM16)

Pathway: iron-sulfur cluster biosynthesis (cofactor biosynthesis) in Brenneria corticis.
